Pathway: Fluorobenzoate degradation - Pollutimonas thiosulfatoxidans
KEGG pathway pus00364
Organism: Pollutimonas thiosulfatoxidans (Prokaryotes > Bacteria > Betaproteobacteria > Pollutimonas)
The steps and any description are KEGG's general ones. This genome's genes are matched to them by orthology.
Only part of this genome's gene assignments is listed here.
Class: Metabolism > Xenobiotics biodegradation and metabolism

Reactions
5-Fluoromuconolactone => 2-Maleylacetate. 5-Fluoromuconolactone + H2O <=> 2-Maleylacetate + Hydrofluoric acid (R08120, EC 3.1.1.45). Catalysed by carboxymethylenebutenolidase: CKA81_07960, CKA81_15305.
4-Fluoromuconolactone => 2-Maleylacetate. 4-Fluoromuconolactone + H2O <=> 2-Maleylacetate + Hydrofluoric acid (R08121, EC 3.1.1.45). Catalysed by carboxymethylenebutenolidase: CKA81_07960, CKA81_15305.
